Organism: Caenorhabditis elegans

Inferred computationally, by protein orthology, from the curated human pathway; names of forms and residue numbers follow that pathway's proteins.

Steps, following the curated links (steps without a link are placed after those that make their inputs):

Reaction 1: cAMP activates EPAC1
Equation: RAPGEF3 (epac-1) [plasma membrane] + cAMP [cytosol] => RAPGEF3:cAMP complex [plasma membrane]
Catalysed by: RAPGEF3 (epac-1) [plasma membrane], cAMP binding
Where:
  cAMP = 3',5'-cyclic AMP(1-)
  RAPGEF3:cAMP complex = complex of RAPGEF3 (epac-1), cAMP
Evidence (PubMed): 18202100, 17306374, 12496249, 16973695, 11071853, 12401793, 15569269, 16613879
Leads to: step 3

Reaction 2: cAMP activates EPAC2
Equation: 2 cAMP [cytosol] + RAPGEF4 (epac-1) [plasma membrane] => RAPGEF4:cAMP Complex [plasma membrane]
Catalysed by: RAPGEF4 (epac-1) [plasma membrane], cAMP binding
Where:
  RAPGEF4:cAMP Complex = complex of 2 cAMP, RAPGEF4 (epac-1)
Evidence (PubMed): 18202100, 17306374, 12496249, 16973695, 11071853, 12401793, 15569269, 16613879
Leads to: step 3

Reaction 3: RAP1A exchanges GDP for GTP
Equation: GTP [cytosol] + RAP1A:GDP [plasma membrane] => RAP1A:GTP [plasma membrane] + GDP [cytosol]
Catalysed by: Epac1,2:cAMP complex [plasma membrane], guanyl-nucleotide exchange factor activity
Where:
  RAP1A:GDP = complex of RAP1A (rap-1), GDP
  RAP1A:GTP = complex of RAP1A (rap-1), GTP
  Epac1,2:cAMP complex = any of RAPGEF3:cAMP complex, RAPGEF4:cAMP Complex
Evidence (PubMed): 17306374, 16973695, 15995848, 15569269

Reaction 4: ER calcium channels open in response to activated PKA
Equation: Ca-channel (closed) => Ca-channel (open)
Compartment: endoplasmic reticulum membrane
Catalysed by: PRKACA (kin-1) [cytosol], potassium channel inhibitor activity
Where:
  Ca-channel (closed) = any of ITPR1 tetramer, IP3-gated Ca-channel type 2, IP3-gated Ca-channel type 3
  ITPR1 tetramer = complex of 4 ITPR1 (itr-1)
  IP3-gated Ca-channel type 2 = complex of 4 ITPR2 (itr-1)
  IP3-gated Ca-channel type 3 = complex of 4 ITPR3 (itr-1)
  Ca-channel (open) = any of IP3-gated Ca-channel type 1 (open), IP3-gated Ca-channel type 2 (open), IP3-gated Ca-channel type 3 (open)
  IP3-gated Ca-channel type 1 (open) = complex of 4 IP3, 4 ITPR1 (itr-1)
  IP3 = 1D-myo-inositol 1,4,5-trisphosphate(6-)
  IP3-gated Ca-channel type 2 (open) = complex of 4 IP3, 4 ITPR2 (itr-1)
  IP3-gated Ca-channel type 3 (open) = complex of 4 IP3, 4 ITPR3 (itr-1)
Evidence (PubMed): 17306374, 12410638, 9488697, 12475787, 8830891, 15569269, 10318832

Reaction 5: Potassium voltage-gated channels close in reponse to PKA
Equation: Potassium voltage-gated channels (beta cell, open) => Potassium voltage-gated channels (beta cell, open)
Compartment: plasma membrane
Catalysed by: PRKACA (kin-1) [cytosol], potassium channel inhibitor activity
Where:
  Potassium voltage-gated channels (beta cell, open) = any of Homologues of KCNB1, Homologues of KCNG2, kvs-4, Homologues of KCNC2
  Homologues of KCNB1 = any of kvs-1, exp-2, kvs-2, kvs-3, kvs-4, kvs-5
  Homologues of KCNG2 = any of kvs-1, exp-2, kvs-2, kvs-3, kvs-4, kvs-5
  Homologues of KCNC2 = any of shw-3, shw-1, egl-36
Evidence (PubMed): 17306374, 12475787, 15569269, 14988243, 15955806
Leads on, in another pathway, to: Calcium Influx through Voltage-gated Calcium Channels

Members (13): egl-36, epac-1, exp-2, itr-1, kin-1, kvs-1, kvs-2, kvs-3, kvs-4, kvs-5, rap-1, shw-1, shw-3

Pathway: Glucagon-like Peptide-1 (GLP1) regulates insulin secretion
Reactome R-CEL-381676; GO: positive regulation of insulin secretion (GO:0032024)

Part of: Regulation of insulin secretion

Evidence (PubMed): 17306374, 12475787, 11815463, 17900700, 8830891, 15569269, 9914469, 11078440